L-tryptophan biosynthesis in Paramicrobacterium humi

Class: Amino-acid biosynthesis. Proteins placed by automatic annotation (unreviewed entries).

Sub-pathway: L-tryptophan from chorismate
Step 1 of 5: anthranilate synthase (EC 4.1.3.27). Genes: trpE (SAMN04489806_2923, A0A1H4QUT6)
  chorismate + L-glutamine = anthranilate + pyruvate + L-glutamate + H(+) [RHEA:21732]
Step 2 of 5: anthranilate phosphoribosyltransferase (EC 2.4.2.18). Genes: trpD (SAMN04489806_3028, A0A1H4R7Q4)
  N-(5-phospho-beta-D-ribosyl)anthranilate + diphosphate = 5-phospho-alpha-D-ribose 1-diphosphate + anthranilate [RHEA:11768]
Step 4 of 5: indole-3-glycerol-phosphate synthase (EC 4.1.1.48). Genes: trpC (SAMN04489806_2926, A0A1H4QV26)
  1-(2-carboxyphenylamino)-1-deoxy-D-ribulose 5-phosphate + H(+) = (1S,2R)-1-C-(indol-3-yl)glycerol 3-phosphate + CO2 + H2O [RHEA:23476]
Step 5 of 5: tryptophan synthase (EC 4.2.1.20). Genes: trpB (SAMN04489806_2927, A0A1H4QVQ8), trpA (SAMN04489806_2928, A0A1H4QVU8)
  (1S,2R)-1-C-(indol-3-yl)glycerol 3-phosphate + L-serine = D-glyceraldehyde 3-phosphate + L-tryptophan + H2O [RHEA:10532]
